Organism: Zea mays B73
Source: MaizeGDB_E2P2_B73 E2P2 pathway table (computationally predicted pathway/genome database)

Steps:
1. L-tryptophan + H+ => tryptamine + CO2 (EC 4.1.1.28, 4.1.1.105)
   no enzyme is linked to this step in the database
2. tryptamine + H2O + dioxygen => ammonium + (indol-3-yl)acetaldehyde + hydrogen peroxide (EC 1.4.3.4)
   no enzyme is linked to this step in the database
3. (indol-3-yl)acetaldehyde + dioxygen + H2O => H+ + (indol-3-yl)acetate + hydrogen peroxide (EC 1.2.3.7)
   enzyme: indole-3-acetaldehyde oxidase, encoded by Zm00001eb060220, Zm00001eb060250, Zm00001eb060260, Zm00001eb205740, Zm00001eb213190, Zm00001eb300740, Zm00001eb305060, Zm00001eb363640, Zm00001eb396770, Zm00001eb396790, Zm00001eb433590, Zm00001eb433600

Genes (12): Zm00001eb060220, AO1, Zm00001eb060260, Zm00001eb205740, AO2, Zm00001eb300740, Zm00001eb305060, Zm00001eb363640, Zm00001eb396770, Zm00001eb396790, Zm00001eb433590, Zm00001eb433600

This is the pathway L-tryptophan degradation VI (via tryptamine)

Identifier: PWY-3181
Pathway class: Alkaloid Biosynthesis; Nitrogen-Containing Secondary Compound Biosynthesis; L-tryptophan Degradation
Linked pathways: tryptamine -> tryptamine + secologanin <=> 3-α(S)-strictosidine + H2O
Evidence in the reference record: experimental
References: PMID 4036551

Summary (from the reference record of this pathway):
Tryptamine is an important molecule in eukaryotes. In mammals, tryptamine is an endogenous neuroactive metabolite of tryptophan, with behavioral, physiological and pharmacological effects [PMID 8098507]. In plants, tryptamine is a merging point of primary and secondary metabolism. Tryptamine, which is derived from tryptophan by the action of tryptophan decarboxylase, provides the indole unit of monoterpenoid-indole and derived alkaloids, many of which are psychoactive [PMID 8868227, 9490777]. Tryptophan decarboxylase has been cloned from Catharanthus roseus, and overexpressed in Nicotiana tabacum; it resulted in high tryptamine levels, and resistance to whitefly [PMID 12228625]. The pathway is widely spread in plants and fungi [PMID 8868227], but little information is available about tryptamine in bacterial metabolism. Mitoma and Udenfriend [PMID 14423022] have demonstrated that strains of Streptococcus faecalis possess tryptophan decarboxylase activity, transforming tryptophan to tryptamine. However, since their enzyme preparation also had tyrosine and phenylalanine decarboxylase activity, and taking into account the very high Km that enzyme had for tryptophan (13 mM), they were not sure whether tryptophan decarboxylation in that organism was a result of a distinct enzyme or an activity of aromatic L-amino acid decarboxylase (EC 4.1.1.28). Perley and Stowe [PMID 4960870] demonstrated production of tryptamine from tryptophan by Bacillus cereus strain KVT. The enzyme required pyridoxal phosphate as a cofactor, and had an optimum pH of 8.0. Buki et al [PMID 4036551] isolated and partially purified a tryptophan decarboxylase from another Bacillus strain. Nakazawa et al detected an aromatic L-amino acid decarboxylase in several bacterial species, which was highly active against tryptophan, forming tryptamine [PMID 4441405]. The highest activity was detected in several Micrococcus species. The carboxylase was produced constitutively, but was repressed by high concentrations of tryptamine. It has been suggested that the soil bacterium Azospirillum brasilense, which lives in association with the roots of grasses and cereals, possesses a pathway for the production of IAA from tryptophan via tryptamine [PMID 11129057]. The organism was able to convert tryptamine, which was added to the growth medium, to IAA, but no enzyme has been identified.
